MapMan bin: Cell cycle organisation > mitosis and meiosis > meiotic recombination > DNA strand exchange > RAD51c-XRCC3 accessory DSB repair heterodimer > component RAD51C
Species: Digitaria exilis
Database: MapMan bin assignment (PLAZA 5.0)
Identifier: 13.3.5.4.3.1
Parent bin: Cell cycle organisation > mitosis and meiosis > meiotic recombination > DNA strand exchange > RAD51c-XRCC3 accessory DSB repair heterodimer

Genes assigned to this bin (2):
- Dexi5B01G0018380
- Dexi5A01G0017980
